Organism: Paracoccus isoporae. Proteins placed by automatic annotation (unreviewed entries).

Sub-pathway: pyridoxine 5'-phosphate from D-erythrose 4-phosphate
Step 4 of 5: 4-hydroxythreonine-4-phosphate dehydrogenase (EC 1.1.1.262). Genes: pdxA (SAMN05421538_101301, A0A1G6TLN8)
  4-(phosphooxy)-L-threonine + NAD(+) = 3-amino-2-oxopropyl phosphate + CO2 + NADH [RHEA:32275]
Step 5 of 5: pyridoxine 5'-phosphate synthase (EC 2.6.99.2). Genes: pdxJ (SAMN05421538_103125, A0A1G6Z0N1)
  3-amino-2-oxopropyl phosphate + 1-deoxy-D-xylulose 5-phosphate = pyridoxine 5'-phosphate + phosphate + 2 H2O + H(+) [RHEA:15265]

Pathway: pyridoxine 5'-phosphate biosynthesis (cofactor biosynthesis) in Paracoccus isoporae.
